Taurine biosynthesis in Catharus ustulatus

Class: Organosulfur biosynthesis. Proteins placed by automatic annotation (unreviewed entries).

Sub-pathway: hypotaurine from L-cysteine
Step 1 of 2: cysteine dioxygenase (EC 1.13.11.20). Genes: CDO1 (A0A8C3UVW3)
  L-cysteine + O2 = 3-sulfino-L-alanine + H(+) [RHEA:20441]
